Biosynthesis of siderophore group nonribosomal peptides - Streptomyces xanthii
KEGG pathway sxn01053
Organism: Streptomyces xanthii (Prokaryotes > Bacteria > Actinomycetota > Streptomyces)
Genes are placed on KEGG's reference pathway by orthology. The organism may not use every step.
Class: Metabolism > Metabolism of terpenoids and polyketides

[Reactions]
- 2,3-Dihydroxybenzoate => Enterochelin. 6 ATP + 3 2,3-Dihydroxybenzoate + 3 L-Serine <=> Enterochelin + 6 AMP + 6 Diphosphate (R07644, EC 6.3.2.14). Catalysed by 2,3-dihydroxybenzoate---[aryl-carrier protein] ligase: IAG42_33255, IAG42_36260.
